Gluconeogenesis in Crenobacter caeni

Class: Carbohydrate biosynthesis. Proteins placed by automatic annotation (unreviewed entries).

Member: phosphoenolpyruvate carboxykinase (GTP) (EC 4.1.1.32). Genes: pckG (GZH52_16445, A0A6B2KW21)
  oxaloacetate + GTP = phosphoenolpyruvate + GDP + CO2 [RHEA:10388]
Member: pyruvate, water dikinase (EC 2.7.9.2). Genes: ppsA (GZH52_13900, A0A6B2KUT4)
  pyruvate + ATP + H2O = phosphoenolpyruvate + AMP + phosphate + 2 H(+) [RHEA:11364]
Member: glucose-6-phosphate isomerase (EC 5.3.1.9). Genes: pgi (GZH52_00335, A0A6B2KM21), pgi (GZH52_14615, A0A6B2KV66)
  alpha-D-glucose 6-phosphate = beta-D-fructose 6-phosphate [RHEA:11816]
Member: triose-phosphate isomerase (EC 5.3.1.1). Genes: tpiA (GZH52_04145, A0A6B2KP95)
  D-glyceraldehyde 3-phosphate = dihydroxyacetone phosphate [RHEA:18585]
